Urea degradation in Blastochloris sulfoviridis

Class: Nitrogen metabolism. Proteins placed by automatic annotation (unreviewed entries).

Sub-pathway: CO(2) and NH(3) from urea (urease route)
Step 1 of 1: urease (EC 3.5.1.5). Genes: ureC (F1193_05725, A0A5M6I3F7), ureA (F1193_05735, A0A5M6I3H9), ureB (F1193_05730, A0A5M6I3M2)
  urea + 2 H2O + H(+) = hydrogencarbonate + 2 NH4(+) [RHEA:20557]
